Path2Models BMID000000141028: Streptomycin biosynthesis
Organism: Arthroderma benhamiae (strain ATCC MYA-4681 / CBS 112371)
4 reactions and 7 genes.
The model assigns no subsystems; reactions are grouped by the KEGG pathway of their KEGG reaction, so a group may be only a fragment of its pathway. Arrows are two-way because the pipeline did not curate directions.

1. 1D-myo-inositol-3-phosphate lyase (isomerizing), EC 5.5.1.4
   beta-D-glucose 6-phosphate(2-) <=> 1D-myo-inositol 3-phosphate(2-)  (intracellular)
   Genes: ARB_06365
   KEGG R07324

2. 1D-myo-Inositol 3-phosphate phosphohydrolase, EC 3.1.3.25
   H2O + 1D-myo-inositol 3-phosphate(2-) <=> myo-inositol + phosphate  (intracellular)
   Genes: ARB_06036
   KEGG R01187

3. ATP:D-glucose 6-phosphotransferase, EC 2.7.1.1, 2.7.1.2
   H(+) + beta-D-glucose 6-phosphate(2-) + ADP <=> ATP + D-glucopyranose  (intracellular)
   Genes: ARB_01999 or ARB_05065 or ARB_05100
   KEGG R00299

4. alpha-D-Glucose 1-phosphate 1,6-phosphomutase, EC 5.4.2.2, 5.4.2.5
   beta-D-glucose 6-phosphate(2-) <=> alpha-D-glucose 1-phosphate(2-)  (intracellular)
   Genes: ARB_02523 or ARB_05514
   KEGG R08639

Genes: ARB_06365, ARB_06036, ARB_01999, ARB_05065, ARB_05100, ARB_02523, ARB_05514